Protoporphyrin-IX biosynthesis in Sinanaerobacter chloroacetimidivorans

Class: Porphyrin-containing compound metabolism. Proteins placed by automatic annotation (unreviewed entries).

Sub-pathway: 5-aminolevulinate from L-glutamyl-tRNA(Glu)
Step 1 of 2: glutamyl-tRNA reductase (EC 1.2.1.70). Genes: hemA (KCX82_05575, A0A8J7W1A7)
  (S)-4-amino-5-oxopentanoate + tRNA(Glu) + NADP(+) = L-glutamyl-tRNA(Glu) + NADPH + H(+) [RHEA:12344]
Step 2 of 2: glutamate-1-semialdehyde 2,1-aminomutase (EC 5.4.3.8). Genes: hemL (KCX82_05635, A0A8J7W0I6)
  (S)-4-amino-5-oxopentanoate = 5-aminolevulinate [RHEA:14265]

Sub-pathway: coproporphyrinogen-III from 5-aminolevulinate
Step 1 of 4: porphobilinogen synthase (EC 4.2.1.24). Genes: hemB (KCX82_05630, A0A8J7VYC2)
  2 5-aminolevulinate = porphobilinogen + 2 H2O + H(+) [RHEA:24064]
